Menaquinone biosynthesis in Jiella pelagia HL-NP1

Genome GCF_026898155.1 (Alphaproteobacteria); 5 of 12 orthologous groups present.

- MenH, 2-succinyl-6-hydroxy-2,4-cyclohexadiene-1-carboxylate synthase (COG0596; EC 4.2.99.20): OH818_RS01850 (WP_268881537.1, 285 aa), OH818_RS03985 (WP_268881877.1, 279 aa), OH818_RS05165 (WP_268882057.1, 270 aa), OH818_RS06440 (WP_268882266.1, 216 aa), OH818_RS06865 (WP_268882327.1, 189 aa), OH818_RS09860 (WP_268882824.1, 111 aa), OH818_RS10410 (WP_268882920.1, 268 aa), OH818_RS16955 (WP_268879713.1, 354 aa), OH818_RS18175 (WP_268879901.1, 292 aa), OH818_RS25545 (WP_268881033.1, 317 aa), OH818_RS26185 (WP_268881139.1, 272 aa), OH818_RS27830 (WP_268881408.1, 233 aa), OH818_RS28530 (WP_139802386.1, 306 aa)
  5-enolpyruvoyl-6-hydroxy-2-succinyl-cyclohex-3-ene-1-carboxylate = (1R,6R)-6-hydroxy-2-succinyl-cyclohexa-2,4-diene-1-carboxylate + pyruvate
- MenE/FadK, O-succinylbenzoic acid-CoA ligase (COG0318; EC 6.2.1.26): OH818_RS02105 (WP_268881582.1, 498 aa), OH818_RS10210 (WP_268882892.1, 555 aa), OH818_RS12285 (WP_268883241.1, 309 aa), OH818_RS15610 (WP_268883756.1, 538 aa), OH818_RS15635 (WP_268879501.1, 542 aa), OH818_RS17290 (WP_268879769.1, 423 aa), OH818_RS17295 (WP_268879770.1, 175 aa), OH818_RS17355 (WP_268879779.1, 686 aa), OH818_RS20690 (WP_268880323.1, 506 aa), OH818_RS22345 (WP_268880577.1, 509 aa), OH818_RS27025 (WP_268881273.1, 544 aa), OH818_RS27795 (WP_268881402.1, 504 aa)
  2-succinylbenzoate + ATP + CoA = 2-succinylbenzoyl-CoA + AMP + diphosphate
- FadM, 1,4-dihydroxy-2-naphthoyl-CoA hydrolase (COG0824; EC 3.1.2.28): OH818_RS10770 (WP_268882975.1, 153 aa), OH818_RS17405 (WP_268879784.1, 150 aa), OH818_RS18040 (WP_268879879.1, 162 aa)
  1,4-dihydroxy-2-naphthoyl-CoA + H2O = 1,4-dihydroxy-2-naphthoate + CoA + H(+)
- Add, 6-amino-6-deoxyfutalosine deaminase (COG1816; EC 3.5.4.40): OH818_RS16370 (WP_268879617.1, 345 aa)
  6-amino-6-deoxyfutalosine + H2O + H(+) = futalosine + NH4(+)
- MtnN, Futalosine hydrolase (COG0775; EC 3.2.2.26): OH818_RS15815 (WP_268879530.1, 220 aa), OH818_RS26890 (WP_268881252.1, 339 aa)
  futalosine + H2O = dehypoxanthine futalosine + hypoxanthine
Not found in this genome: MenF (COG1169), MenD (COG1165), MenC (COG1441), MenB (COG0447), MenA (COG1575), MqnA (COG1427), MqnD (COG2107)
